One subsystem of AGORA2 Bacillus andreraoultii KW 12, a genome-scale metabolic model of Bacillus andreraoultii KW 12, version 2.01: 62 reactions and 26 genes.

1. CDP-glycerol polyglycerophosphate glycerophosphotransferase
   N-Acetyl-beta-D-mannosaminyl-1,4-N-acetyl-D- glucosaminyldiphosphoundecaprenol + 45 CDPglycerol <=> 45 CMP + 45 H+ + Prenol-45n teichoic acid  (cytosol)
   Genes: BN1078_RS07105 and BN1078_RS07110

2. D-alanine-polyphosphoribitol ligase
   45 D-alanine + 45 ATP + Prenol-45n teichoic acid => 45 AMP + 45 H2O + 45 Diphosphate + Prenol-45n teichoic acid-alanine substituted  (cytosol)

3. Teichoic acid D-alanine substituted export
   Peptidoglycan polymer (n-1 subunits) + Prenol-45n teichoic acid-alanine substituted <=> glycerol teichoic acid (n=45), linked, D-ala substituted + Undecaprenyl phosphate  (cytosol)
   Genes: BN1078_RS07080 and BN1078_RS07090

4. UDP-N-acetylglucosamine:undecaprenylphosphate N-acetylglucosamine -1-phosphate transferase, EC 2.7.8.33
   UDP-N-acetyl-alpha-D-glucosamine(2-) + Undecaprenyl phosphate => UMP + Undecaprenyl diphospho N-acetyl-glucosamine  (cytosol)
   Genes: BN1078_RS07050 or BN1078_RS07920

5. Minor teichoic acid synthesis (n=30)
   H2O + 30 UDP-N-acetyl-D-galactosamine(2-) + 30 UDPglucose <=> minor teichoic acid (acetylgalactosamine glucose phosphate, n=30) + 30 UDP + 30 UMP  (cytosol)

6. phospho-N-acetylmuramoyl-pentapeptide-transferase (gamma-glutamate), EC 2.7.8.13
   UDP-N-acetylmuramoyl-L-alanyl-gamma-D-glutamyl-L-lysyl-D-alanyl-D-alanine + Undecaprenyl phosphate => Undecaprenyl-diphospho-N-acetylmuramoyl-L-alanyl-gamma-D-glutamyl-L-lysyl-D-alanyl-D-alanine + UMP  (cytosol)
   Genes: BN1078_RS16590

7. UDP-N-acetylglucosamine-N-acetylmuramyl-(pentapeptide)pyrophosphoryl-undecaprenol N-acetylglucosamine transferase, EC 2.4.1.227
   Undecaprenyl-diphospho-N-acetylmuramoyl-L-alanyl-gamma-D-glutamyl-L-lysyl-D-alanyl-D-alanine + UDP-N-acetyl-alpha-D-glucosamine(2-) => H+ + Undecaprenyl-diphospho-N-acetylmuramoyl-(N-acetylglucosamine)-L-alanyl-gamma-D-glutamyl-L-lysyl-D-alanyl-D-alanine + UDP  (cytosol)
   Genes: BN1078_RS16575

8. glutamine synthetase (uaaGgla), EC 6.3.1.2
   ATP + Ammonium + Undecaprenyl-diphospho-N-acetylmuramoyl-(N-acetylglucosamine)-L-alanyl-gamma-D-glutamyl-L-lysyl-D-alanyl-D-alanine => ADP + H+ + phosphate + Undecaprenyl-diphospho-N-acetylmuramoyl-(N-acetylglucosamine)-L-alanyl-D-isoglutaminyl-L-lysyl-D-alanyl-D-alanine  (cytosol)
   Genes: BN1078_RS19060 or BN1078_RS15025

9. phospho-N-acetylmuramoyl-pentapeptide-transferase (meso-2,6-diaminopimelate), EC 2.7.8.13
   Undecaprenyl phosphate + UDP-N-acetylmuramoyl-L-alanyl-D-glutamyl-meso-2,6-diaminopimeloyl-D-alanyl-D-alanine => Undecaprenyl-diphospho-N-acetylmuramoyl-L-alanyl-D-glutamyl-meso-2,6-diaminopimeloyl-D-alanyl-D-alanine + UMP  (cytosol)
   Genes: BN1078_RS16590

10. UDP-N-acetylglucosamine-N-acetylmuramyl-(pentapeptide)pyrophosphoryl-undecaprenol N-acetylglucosamine transferase, EC 2.4.1.227
   UDP-N-acetyl-alpha-D-glucosamine(2-) + Undecaprenyl-diphospho-N-acetylmuramoyl-L-alanyl-D-glutamyl-meso-2,6-diaminopimeloyl-D-alanyl-D-alanine => H+ + Undecaprenyl-diphospho-N-acetylmuramoyl-(N-acetylglucosamine)-L-ala-D-glu-meso-2,6-diaminopimeloyl-D-ala-D-ala + UDP  (cytosol)
   Genes: BN1078_RS16575

11. glutamine synthetase (uaagmda), EC 6.3.1.2
   ATP + Ammonium + Undecaprenyl-diphospho-N-acetylmuramoyl-(N-acetylglucosamine)-L-ala-D-glu-meso-2,6-diaminopimeloyl-D-ala-D-ala => ADP + H+ + phosphate + Undecaprenyl-diphospho-N-acetylmuramoyl-(N-acetylglucosamine)-L-alanyl-D-glutaminyl-meso-2,6-diaminopimeloyl-D-alanyl-D-alanine  (cytosol)
   Genes: BN1078_RS19060 or BN1078_RS15025

12. Peptidoglycan subunit synthesis
   Peptidoglycan polymer (n-1 subunits) + H+ + Undecaprenyl-diphospho-N-acetylmuramoyl-(N-acetylglucosamine)-L-ala-D-glu-meso-2,6-diaminopimeloyl-D-ala-D-ala => Peptidoglycan polymer (n subunits) + CO2 + Undecaprenyl diphosphate  (cytosol)
   Genes: BN1078_RS12915 or BN1078_RS10405 or BN1078_RS12910 or BN1078_RS06690

13. undecaprenyl-diphosphatase, EC 3.6.1.27
   H2O + Undecaprenyl diphosphate => H+ + phosphate + Undecaprenyl phosphate  (cytosol)
   Genes: BN1078_RS04050

14. Teichoic acid glucose substituted export
   Peptidoglycan polymer (n-1 subunits) + Prenol-45n teichoic acid-glucose substituted <=> glycerol teichoic acid (n=45), linked, glucose substituted + Undecaprenyl phosphate  (cytosol)
   Genes: BN1078_RS07090 and BN1078_RS07080

15. Teichoic acid unsubstituted export
   Peptidoglycan polymer (n-1 subunits) + Prenol-45n teichoic acid <=> glycerol teichoic acid (n=45), linked, unsubstituted + Undecaprenyl phosphate  (cytosol)
   Genes: BN1078_RS07080 and BN1078_RS07090

16. Polyglycerol-phosphate alpha-glucosyltransferase
   Prenol-45n teichoic acid + 45 UDPglucose <=> 45 H+ + Prenol-45n teichoic acid-glucose substituted + 45 UDP  (cytosol)
   Genes: BN1078_RS08575

17. glucosamine-1-phosphate N-acetyltransferase, EC 2.3.1.157
   Acetyl-CoA + D-Glucosamine 1-phosphate => N-Acetyl-D-glucosamine 1-phosphate + CoA + H+  (cytosol)
   Genes: BN1078_RS00280 and BN1078_RS00280

18. glutamine synthetase (uaaAgld), EC 6.3.1.2
   ATP + Ammonium + Undecaprenyl-diphospho-N-acetylmuramoyl-(N-acetylglucosamine)-L-alanyl-D-glutamyl-L-lysyl-D-alanyl-D-alanine => ADP + H+ + phosphate + Undecaprenyl-diphospho-N-acetylmuramoyl-(N-acetylglucosamine)-L-alanyl-D-glutaminyl-L-lysyl-D-alanyl-D-alanine  (cytosol)
   Genes: BN1078_RS19060 or BN1078_RS15025

19. Hexadecanoyl(palmitoyl)-glycerol-3-phosphate O-acyltransferase
   Glycerol 3-phosphate + fa6coa,Iso-C16:0 CoA Isohexadecanoyl-CoA <=> 1-hexadecanoyl-sn-glycerol 3-phosphate + CoA  (cytosol)
   Genes: BN1078_RS14670 and BN1078_RS16305

20. isoheptadecanoyl-UDP-glucosyltransferase (monoglucosyl)
   1,2-Diisoheptadecanoyl-sn-glycerol + UDPglucose <=> H+ + Monoglucosyl-1,2 diisoheptadecanoylglycerol + UDP  (cytosol)

21. isoheptadecanoyl-UDP-glucosyltransferase (diglucosyl)
   Monoglucosyl-1,2 diisoheptadecanoylglycerol + UDPglucose <=> Diglucosyl-1,2 diisoheptadecanoylglycerol + H+ + UDP  (cytosol)

22. isoheptadecanoyl-lipoteichoic acid synthesis (n=24), linked, unsubstituted, EC 2.7.8.12
   24 CDPglycerol + Diglucosyl-1,2 diisoheptadecanoylglycerol <=> 24 CMP + 24 H+ + Isoheptadecanoyllipoteichoic acid (n=24), linked, unsubstituted  (cytosol)
   Genes: BN1078_RS07110

23. Isoheptadecanoyl-lipoteichoic acid synthesis n=24 linked glucose substituted
   Isoheptadecanoyllipoteichoic acid (n=24), linked, unsubstituted + 24 UDPglucose <=> 24 H+ + Isoheptadecanoyllipoteichoic acid (n=24), linked, glucose substituted + 24 UDP  (cytosol)
   Genes: BN1078_RS08575

24. Isoheptadecanoyl-lipoteichoic acid synthesis n=24 unlinked D-alanine substituted
   24 D-alanine + 24 ATP + Isoheptadecanoyllipoteichoic acid (n=24), linked, unsubstituted => 24 AMP + 24 H2O + Isoheptadecanoyllipoteichoic acid (n=24), linked, D-alanine substituted + 24 Diphosphate  (cytosol)

25. isoheptadecanoyl-lipoteichoic acid synthesis (n=24), linked, N-acetylglucosamine substituted, EC 2.7.8.-
   Isoheptadecanoyllipoteichoic acid (n=24), linked, unsubstituted + 24 UDP-N-acetyl-alpha-D-glucosamine(2-) <=> 24 H+ + Isoheptadecanoyllipoteichoic acid (n=24), linked, N-acetyl-D-glucosamine + 24 UDP  (cytosol)
   Genes: BN1078_RS07050 or BN1078_RS07920

26. phosphoglucosamine mutase, EC 5.4.2.10
   D-Glucosamine 1-phosphate <=> D-Glucosamine 6-phosphate  (cytosol)
   Genes: BN1078_RS05030

27. Stearoyl-glycerol-3-phosphate O-acyltransferase
   Glycerol 3-phosphate + Stearoyl-CoA (n-C18:0CoA) => 1-octadecanoyl-sn-glycerol 3-phosphate + CoA  (cytosol)
   Genes: BN1078_RS14670 and BN1078_RS16305

28. Stearoyl-UDP-glucosyltransferase monoglucosyl
   1,2-Diacyl-sn-glycerol (dioctadecanoyl, n-C18:0) + UDPglucose => H+ + Monoglucosyl-1,2 distearoylglycerol + UDP  (cytosol)

29. Stearoyl-UDP-glucosyltransferase diglucosyl
   Monoglucosyl-1,2 distearoylglycerol + UDPglucose => Diglucosyl-1,2 distearoylglycerol + H+ + UDP  (cytosol)

30. stearoyl-lipoteichoic acid synthesis (n=24), linked, unsubstituted, EC 2.7.8.12
   24 CDPglycerol + Diglucosyl-1,2 distearoylglycerol <=> 24 CMP + 24 H+ + Stearoyllipoteichoic acid (n=24), linked, unsubstituted  (cytosol)
   Genes: BN1078_RS07110

31. Stearoyl-lipoteichoic acsd synthesis n=24 linked glucose substituted
   Stearoyllipoteichoic acid (n=24), linked, unsubstituted + 24 UDPglucose <=> 24 H+ + Stearoyllipoteichoic acid (n=24), linked, glucose substituted + 24 UDP  (cytosol)
   Genes: BN1078_RS08575

32. Stearoyl-lipoteichoic acid synthesis n=24 unlinked D-alanine substituted
   24 D-alanine + 24 ATP + Stearoyllipoteichoic acid (n=24), linked, unsubstituted => 24 AMP + 24 H2O + 24 Diphosphate + Stearoyllipoteichoic acid (n=24), linked, D-alanine substituted  (cytosol)

33. stearoyl-lipoteichoic acid synthesis (n=24), linked, N-acetylglucosamine substituted, EC 2.7.8.-
   Stearoyllipoteichoic acid (n=24), linked, unsubstituted + 24 UDP-N-acetyl-alpha-D-glucosamine(2-) <=> 24 H+ + Stearoyllipoteichoic acid (n=24), linked, N-acetyl-D-glucosamine + 24 UDP  (cytosol)
   Genes: BN1078_RS07050 or BN1078_RS07920

34. Tetradecanoyl-CoA(myristoyl)-glycerol-3-phosphate O-acyltransferase
   Glycerol 3-phosphate + Tetradecanoyl-CoA (n-C14:0CoA) <=> 1-tetradecanoyl-sn-glycerol 3-phosphate + CoA  (cytosol)
   Genes: BN1078_RS14670 and BN1078_RS16305

35. myristoyl-lipoteichoic acid synthesis (n=24), linked, unsubstituted, EC 2.7.8.12
   24 CDPglycerol + Diglucosyl-1,2 dimyristoylglycerol <=> 24 CMP + 24 H+ + Myristoyllipoteichoic acid (n=24), linked, unsubstituted  (cytosol)
   Genes: BN1078_RS07110

36. Myristoyl-lipoteichoic acid synthesis n=24 linked glucose substituted
   Myristoyllipoteichoic acid (n=24), linked, unsubstituted + 24 UDPglucose <=> 24 H+ + Myristoyllipoteichoic acid (n=24), linked, glucose substituted + 24 UDP  (cytosol)
   Genes: BN1078_RS08575

37. myristoyl-lipoteichoic acid synthesis (n=24), linked, N-acetylglucosamine substituted, EC 2.7.8.-
   Myristoyllipoteichoic acid (n=24), linked, unsubstituted + 24 UDP-N-acetyl-alpha-D-glucosamine(2-) <=> 24 H+ + Myristoyllipoteichoic acid (n=24), linked, N-acetyl-D-glucosamine + 24 UDP  (cytosol)
   Genes: BN1078_RS07920 or BN1078_RS07050

38. palmitoyl-lipoteichoic acid synthesis (n=24), linked, unsubstituted, EC 2.7.8.12
   24 CDPglycerol + Diglucosyl-1,2 dipalmitoylglycerol <=> 24 CMP + 24 H+ + Palmitoyllipoteichoic acid (n=24), linked, unsubstituted  (cytosol)
   Genes: BN1078_RS07110

39. Palmitoyl-lipoteichoic acid synthesis n=24 linked glucose substituted
   Palmitoyllipoteichoic acid (n=24), linked, unsubstituted + 24 UDPglucose <=> 24 H+ + Palmitoyllipoteichoic acid (n=24), linked, glucose substituted + 24 UDP  (cytosol)
   Genes: BN1078_RS08575

40. palmitoyl-lipoteichoic acid synthesis (n=24), linked, N-acetylglucosamine substituted, EC 2.7.8.-
   Palmitoyllipoteichoic acid (n=24), linked, unsubstituted + 24 UDP-N-acetyl-alpha-D-glucosamine(2-) <=> 24 H+ + Palmitoyllipoteichoic acid (n=24), linked, N-acetyl-D-glucosamine + 24 UDP  (cytosol)
   Genes: BN1078_RS07920 or BN1078_RS07050

41. anteisopentadecanoyl-lipoteichoic acid synthesis (n=24), linked, unsubstituted, EC 2.7.8.12
   24 CDPglycerol + Diglucosyl-1,2 dianteisopentadecanoylglycerol <=> Anteisopentadecanoyllipoteichoic acid (n=24), linked, unsubstituted + 24 CMP + 24 H+  (cytosol)
   Genes: BN1078_RS07110

42. Anteisopentadecanoyl-lipoteichoic acid synthesis n=24 linked glucose substituted
   Anteisopentadecanoyllipoteichoic acid (n=24), linked, unsubstituted + 24 UDPglucose <=> Anteisopentadecanoyllipoteichoic acid (n=24), linked, glucose substituted + 24 H+ + 24 UDP  (cytosol)
   Genes: BN1078_RS08575

43. anteisopentadecanoyl-lipoteichoic acid synthesis (n=24), linked, N-acetylglucosamine substituted, EC 2.7.8.-
   Anteisopentadecanoyllipoteichoic acid (n=24), linked, unsubstituted + 24 UDP-N-acetyl-alpha-D-glucosamine(2-) <=> Anteisopentadecanoyllipoteichoic acid (n=24), linked, N-acetyl-D-glucosamine + 24 H+ + 24 UDP  (cytosol)
   Genes: BN1078_RS07050 or BN1078_RS07920

44. anteisoheptadecanoyl-lipoteichoic acid synthesis (n=24), linked, unsubstituted, EC 2.7.8.12
   24 CDPglycerol + Diglucosyl-1,2 dianteisoheptadecanoylglycerol <=> Anteisoheptadecanoyllipoteichoic acid (n=24), linked, unsubstituted + 24 CMP + 24 H+  (cytosol)
   Genes: BN1078_RS07110

45. Anteisoheptadecanoyl-lipoteichoic acid synthesis n=24 linked glucose substituted
   Anteisoheptadecanoyllipoteichoic acid (n=24), linked, unsubstituted + 24 UDPglucose <=> Anteisoheptadecanoyllipoteichoic acid (n=24), linked, glucose substituted + 24 H+ + 24 UDP  (cytosol)
   Genes: BN1078_RS08575

46. Anteisoheptadecanoyl-lipoteichoic acid synthesis n=24 unlinked D-alanine substituted
   Anteisoheptadecanoyllipoteichoic acid (n=24), linked, unsubstituted + 24 D-alanine + 24 ATP => Anteisoheptadecanoyllipoteichoic acid (n=24), linked, D-alanine substituted + 24 AMP + 24 H2O + 24 Diphosphate  (cytosol)

47. anteisoheptadecanoyl-lipoteichoic acid synthesis (n=24), linked, N-acetylglucosamine substituted, EC 2.7.8.-
   Anteisoheptadecanoyllipoteichoic acid (n=24), linked, unsubstituted + 24 UDP-N-acetyl-alpha-D-glucosamine(2-) <=> Anteisoheptadecanoyllipoteichoic acid (n=24), linked, N-acetyl-D-glucosamine + 24 H+ + 24 UDP  (cytosol)
   Genes: BN1078_RS07920 or BN1078_RS07050

48. isotetradecanoyl-lipoteichoic acid synthesis (n=24), linked, unsubstituted, EC 2.7.8.12
   24 CDPglycerol + Diglucosyl-1,2 diisotetradecanoylglycerol <=> 24 CMP + 24 H+ + Isotetradecanoyllipoteichoic acid (n=24), linked, unsubstituted  (cytosol)
   Genes: BN1078_RS07110

49. Isotetradecanoyl-lipoteichoic acid synthesis n=24 linked glucose substituted
   Isotetradecanoyllipoteichoic acid (n=24), linked, unsubstituted + 24 UDPglucose <=> 24 H+ + Isotetradecanoyllipoteichoic acid (n=24), linked, glucose substituted + 24 UDP  (cytosol)
   Genes: BN1078_RS08575

50. isotetradecanoyl-lipoteichoic acid synthesis (n=24), linked, N-acetylglucosamine substituted, EC 2.7.8.-
   Isotetradecanoyllipoteichoic acid (n=24), linked, unsubstituted + 24 UDP-N-acetyl-alpha-D-glucosamine(2-) <=> 24 H+ + Isotetradecanoyllipoteichoic acid (n=24), linked, N-acetyl-D-glucosamine + 24 UDP  (cytosol)
   Genes: BN1078_RS07920 or BN1078_RS07050

51. isopentadecanoyl-lipoteichoic acid synthesis (n=24), linked, unsubstituted, EC 2.7.8.12
   24 CDPglycerol + Diglucosyl-1,2 diisopentadecanoylglycerol <=> 24 CMP + 24 H+ + Isopentadecanoyllipoteichoic acid (n=24), linked, unsubstituted  (cytosol)
   Genes: BN1078_RS07110

52. Isopentadecanoyl-lipoteichoic acid synthesis n=24 linked glucose substituted
   Isopentadecanoyllipoteichoic acid (n=24), linked, unsubstituted + 24 UDPglucose <=> 24 H+ + Isopentadecanoyllipoteichoic acid (n=24), linked, glucose substituted + 24 UDP  (cytosol)
   Genes: BN1078_RS08575

53. isopentadecanoyl-lipoteichoic acid synthesis (n=24), linked, N-acetylglucosamine substituted, EC 2.7.8.-
   Isopentadecanoyllipoteichoic acid (n=24), linked, unsubstituted + 24 UDP-N-acetyl-alpha-D-glucosamine(2-) <=> 24 H+ + Isopentadecanoyllipoteichoic acid (n=24), linked, N-acetyl-D-glucosamine + 24 UDP  (cytosol)
   Genes: BN1078_RS07920 or BN1078_RS07050

54. isohexadecanoyl-lipoteichoic acid synthesis (n=24), linked, unsubstituted, EC 2.7.8.12
   24 CDPglycerol + Diglucosyl-1,2 diisohexadecanoylglycerol <=> 24 CMP + 24 H+ + Isohexadecanoyllipoteichoic acid (n=24), linked, unsubstituted  (cytosol)
   Genes: BN1078_RS07110

55. Isohexadecanoyl-lipoteichoic acid synthesis n=24 linked glucose substituted
   Isohexadecanoyllipoteichoic acid (n=24), linked, unsubstituted + 24 UDPglucose <=> 24 H+ + Isohexadecanoyllipoteichoic acid (n=24), linked, glucose substituted + 24 UDP  (cytosol)
   Genes: BN1078_RS08575

56. isohexadecanoyl-lipoteichoic acid synthesis (n=24), linked, N-acetylglucosamine substituted, EC 2.7.8.-
   Isohexadecanoyllipoteichoic acid (n=24), linked, unsubstituted + 24 UDP-N-acetyl-alpha-D-glucosamine(2-) <=> 24 H+ + Isohexadecanoyllipoteichoic acid (n=24), linked, N-acetyl-D-glucosamine + 24 UDP  (cytosol)
   Genes: BN1078_RS07050 or BN1078_RS07920

57. UDP-N-acetylenolpyruvoylglucosamine reductase, EC 1.1.1.158
   H+ + NADPH + UDP-N-acetyl-3-O-(1-carboxyvinyl)-D-glucosamine => NADP+ + UDP-N-acetylmuramate  (cytosol)
   Genes: BN1078_RS03860

58. UDP-N-acetylmuramoyl-L-alanine synthetase, EC 6.3.2.8
   L-alanine + ATP + UDP-N-acetylmuramate => ADP + H+ + phosphate + UDP-N-acetylmuramoyl-L-alanine  (cytosol)
   Genes: BN1078_RS10240

59. UDP-N-acetylmuramoyl-L-alanyl-D-glutamate synthetase, EC 6.3.2.9
   ATP + D-Glutamate + UDP-N-acetylmuramoyl-L-alanine => ADP + H+ + phosphate + UDP-N-acetylmuramoyl-L-alanyl-D-glutamate  (cytosol)
   Genes: BN1078_RS16585

60. UDP-N-acetylmuramoyl-L-alanyl-D-glutamyl-meso-2,6-diaminopimelate synthetase, EC 6.3.2.13
   meso-2,6-Diaminoheptanedioate + ATP + UDP-N-acetylmuramoyl-L-alanyl-D-glutamate => ADP + H+ + phosphate + UDP-N-acetylmuramoyl-L-alanyl-D-gamma-glutamyl-meso-2,6-diaminopimelate  (cytosol)
   Genes: BN1078_RS16595

61. UDP-N-acetylmuramoyl-L-alanyl-D-glutamyl-meso-2,6-diaminopimeloyl-D-alanyl-D-alanine synthetase, EC 6.3.2.15
   D-Alanyl-D-alanine + ATP + UDP-N-acetylmuramoyl-L-alanyl-D-gamma-glutamyl-meso-2,6-diaminopimelate => ADP + H+ + phosphate + UDP-N-acetylmuramoyl-L-alanyl-D-glutamyl-meso-2,6-diaminopimeloyl-D-alanyl-D-alanine  (cytosol)

62. Undecaprenyl diphosphate synthase, EC 2.5.1.31
   Farnesyl diphosphate + 8 Isopentenyl diphosphate => 8 Diphosphate + Undecaprenyl diphosphate  (cytosol)
   Genes: BN1078_RS15975 or BN1078_RS13745

Subsystem: Cell wall biosynthesis